Protein translocation > mitochondrion > outer mitochondrion membrane SAM insertion system > component SAM/Tob55
Oropetium thomaeum, MapMan bin assignment (PLAZA 5.0)

Identifier: 23.2.2.1
Parent bin: Protein translocation > mitochondrion > outer mitochondrion membrane SAM insertion system

Genes assigned to this bin (2):
- Ot_Chr2_gn32842
- Ot_Chr5_gn36088
